A KEGG organism pathway
Organism: Pseudomonas alloputida (Prokaryotes > Bacteria > other Gammaproteobacteria > Pseudomonas)
Derived from the reference map by orthology, which does not show that the pathway is active here.

Interactions and regulation (reference wiring, genes placed by orthology)
Key: -> activation, -| inhibition, => induced expression, =| repressed expression, --- binding, -+- dissociation, ..> indirect effect, -/- lost interaction, ... state change.
Orthophosphate is linked to phoR (relation type not given)
phoR -> phoB (phosphorylation)
Magnesium cation is linked to LU682_006305 [phoQ] (relation type not given)
LU682_006305 [phoQ] -> LU682_006300 [phoP] (phosphorylation)
Polymyxin B is linked to LU682_006305 [phoQ] (relation type not given)
Potassium cation is linked to LU682_001095 [envZ] (relation type not given)
LU682_001095 [envZ] -> ompR (phosphorylation)
LU682_017275 [uhpB] -> LU682_002065 [uhpA] (phosphorylation)
LU682_006280 [rstB] -> LU682_006275 [rstA] (phosphorylation)
LU682_013155 [cpxR]/LU682_007520 [cpxR] => LU682_023730 [degP]
csrA => LU682_022915 [barA]
LU682_022915 [barA] -> uvrY (phosphorylation)
Copper is linked to cinS group (cinS, LU682_023695 [cusS], LU682_028905 [cusS], LU682_029515 [cusS]) (relation type not given)
cinS group -> cinR group (cinR, LU682_023690 [cusR], LU682_029510 [cusR], LU682_028900 [cusR], LU682_028990 [cusR]) (phosphorylation)
cinR group => LU682_029540 [cusF]; LU682_029530 [cusB]; LU682_029535 [cusA]
LU682_012950 [evgS]/LU682_020495 [evgS] -> LU682_005765 [evgA]/LU682_020490 [evgA] (phosphorylation)
L-Noradrenaline/L-Adrenaline -> LU682_008985 [qseC]/LU682_017055 [qseC]
LU682_008985 [qseC]/LU682_017055 [qseC] -> LU682_008980 [qseB]/LU682_017060 [qseB] (phosphorylation)
LU682_008980 [qseB]/LU682_017060 [qseB] => LU682_008115 [fliC]; fliA; motA/LU682_008330 [motA]
Potassium cation -> LU682_009320 [kdpD]
LU682_009320 [kdpD] -> LU682_009325 [kdpE] (phosphorylation)
LU682_009325 [kdpE] => kdpA; kdpB; kdpC; kdpF
LU682_023775 [tctE] -> LU682_023780 [tctD] (phosphorylation)
LU682_023780 [tctD] => LU682_023800 [tctA]; LU682_023795 [tctB]; LU682_023790 [tctC]
LU682_003045 [pprB] => LU682_019180 [cupE] group (LU682_019180 [cupE], LU682_019160 [cupE], LU682_019175 [cupE], LU682_019185 [cupE], LU682_019190 [cupE], LU682_019170 [fimC], LU682_021385 [fimC], LU682_019165 [fimD], LU682_021390 [fimD])
Nitrogen is linked to glnL (relation type not given)
glnL -> ntrC (phosphorylation)
ntrC => glnA group (glnA, glnT, LU682_028155 [glnA], LU682_028165 [glnA], LU682_029085 [glnA], LU682_007275 [glnA], LU682_008010 [glnA], LU682_014790 [glnA], LU682_020050 [glnA])
Succinate/(S)-Malate/L-Aspartate is linked to LU682_024370 [dctB]/LU682_001180 [dctB] (relation type not given)
LU682_024370 [dctB]/LU682_001180 [dctB] -> LU682_024375 [dctD]/LU682_001175 [dctD] (phosphorylation)
LU682_024375 [dctD]/LU682_001175 [dctD] => LU682_006310 [dctA]/LU682_019565 [dctA]/LU682_020720 [dctA]
LU682_000445 [kinB] -> algB (phosphorylation)
algB => LU682_024945 [algD]
LU682_005080 [rpoN] => LU682_003410 [pilA]
L-Noradrenaline/L-Adrenaline is linked to LU682_008985 [qseC]/LU682_017055 [qseC] (relation type not given)
the complex of LU682_027170 [pilJ] + LU682_027165 [chpA] + LU682_027175 [pilI] -> LU682_027185 [pilG]; pilH (phosphorylation)
the complex of LU682_008320 [cheA] + mcpH group (mcpH, mcpU, mcpP, mcpA, LU682_007430 [aer], LU682_019555 [aer], LU682_020395 [aer], LU682_024525 [mcp], LU682_025385 [mcp], LU682_027325 [mcp], LU682_027330 [mcp], LU682_001510 [mcp], LU682_003095 [mcp], LU682_004215 [mcp], LU682_012220 [mcp], LU682_012945 [mcp], LU682_016515 [mcp], LU682_017415 [mcp], LU682_020350 [mcp], LU682_021775 [mcp]) + LU682_008345 [cheW]/LU682_008350 [cheW] -> LU682_008310 [cheY]; LU682_008325 [cheB]/LU682_011390 [cheB]; LU682_004325 [cheV]/LU682_008040 [cheV]/LU682_020300 [cheV] (phosphorylation)
LU682_008325 [cheB]/LU682_011390 [cheB] -| mcpH group (demethylation)
cheR/LU682_011385 [cheR] -> mcpH group (methylation)
the complex of LU682_023445 [wspA] + LU682_023440 [wspB]/LU682_023430 [wspD] + LU682_023425 [wspE] -> wspR; wspF (phosphorylation)
wspF -| LU682_023445 [wspA] (demethylation)
wspR is linked to 3',5'-Cyclic diGMP (relation type not given)
Fe-enterobactin is linked to LU682_022905 [pfeS]/LU682_002715 [pfeS] (relation type not given)
LU682_022905 [pfeS]/LU682_002715 [pfeS] -> LU682_022910 [pfeR]/LU682_002720 [pfeR] (phosphorylation)
LU682_022910 [pfeR]/LU682_002720 [pfeR] => LU682_019630 [fepA]
LU682_023435 [wspC] -> LU682_023445 [wspA] (methylation)
LU682_000770 [algR] => LU682_024945 [algD]
fleQ => LU682_008145 [flrB]
LU682_008145 [flrB] -> LU682_008150 [flrC] (phosphorylation)
LU682_005080 [rpoN] => LU682_008145 [flrB]
LU682_005080 [rpoN] => LU682_005650 [aauS]
LU682_005650 [aauS] -> LU682_005645 [aauR] (phosphorylation)
LU682_005645 [aauR] => LU682_018685 [aspQ]; LU682_005655 [gltL]; LU682_005660 [gltK]; LU682_005665 [gltJ]; LU682_005670 [gltI]
L-Glutamate is linked to LU682_005650 [aauS] (relation type not given)
LU682_004750 [regB] -> LU682_004755 [regA] (phosphorylation)
LU682_004755 [regA] => LU682_010445 [CYC]; petA; LU682_024795 [CYTB]; LU682_024790 [CYC1]; ccoN; ccoO; LU682_008805 [ccoQ]/LU682_008825 [ccoQ]; ccoP; LU682_025350 [cydA]; cydB
LU682_021490 [sagS] -> LU682_008195 [hptB] (phosphorylation)
LU682_008195 [hptB] -> LU682_008190 [hsbR] (phosphorylation)
LU682_008190 [hsbR] -| LU682_008185 [hsbA] (phosphorylation)
LU682_008185 [hsbA] -| flgM
flgM -| fliA
LU682_009245 [two-component system, sensor histidine kinase] -> LU682_008195 [hptB] (phosphorylation)
LU682_017310 [two-component system, sensor histidine kinase] -> LU682_008195 [hptB] (phosphorylation)

Genes
phoR (LU682_029190): phosphate regulon sensor histidine kinase PhoR [K07636; EC 2.7.13.3]
phoB (LU682_029185): phosphate regulon transcriptional regulator PhoB [K07657]
LU682_029230: phosphate ABC transporter substrate-binding protein PstS [K02040]
LU682_011080: substrate-binding domain-containing protein [K02040]
pstS (LU682_017350): phosphate ABC transporter substrate-binding protein PstS [K02040]
LU682_006305: ATP-binding protein [K07637; EC 2.7.13.3]
LU682_006300: response regulator [K07660]
LU682_001095: ATP-binding protein [K07638; EC 2.7.13.3]
ompR (LU682_001090): two-component system response regulator OmpR [K07659]
LU682_013155: response regulator transcription factor [K07662]
LU682_007520: response regulator transcription factor [K07662]
LU682_006280: ATP-binding protein [K07639; EC 2.7.13.3]
LU682_006275: response regulator transcription factor [K07661]
LU682_023730: DegQ family serine endoprotease [K04771; EC 3.4.21.107]
LU682_012080: MdtA/MuxA family multidrug efflux RND transporter periplasmic adaptor subunit [K07799]
LU682_012085: MdtB/MuxB family multidrug efflux RND transporter permease subunit [K07788]
LU682_012090: efflux RND transporter permease subunit [K07789]
LU682_023695: heavy metal sensor histidine kinase [K07644; EC 2.7.13.3]
LU682_028905: heavy metal sensor histidine kinase [K07644; EC 2.7.13.3]
LU682_029515: heavy metal sensor histidine kinase [K07644; EC 2.7.13.3]
cinS (LU682_020165): two-component system sensor histidine kinase CinS [K07644; EC 2.7.13.3]
LU682_023690: heavy metal response regulator transcription factor [K07665]
LU682_029510: heavy metal response regulator transcription factor [K07665]
cinR (LU682_020160): two-component system response regulator CinR [K07665]
LU682_028900: heavy metal response regulator transcription factor [K07665]
LU682_028990: heavy metal response regulator transcription factor [K07665]
LU682_029540: copper-binding protein [K07810]
LU682_029530: efflux RND transporter periplasmic adaptor subunit [K07798]
LU682_029535: efflux RND transporter permease subunit [K07787]
LU682_008985: ATP-binding protein [K07645; EC 2.7.13.3]
LU682_017055: ATP-binding protein [K07645; EC 2.7.13.3]
LU682_008980: response regulator transcription factor [K07666]
LU682_017060: response regulator [K07666]
LU682_008115: flagellin hook IN motif-containing protein [K02406]
fliA (LU682_008305): RNA polymerase sigma factor FliA [K02405]
motA (LU682_026740): flagellar motor stator protein MotA [K02556]
LU682_008330: flagellar motor protein [K02556]
LU682_009320: sensor histidine kinase KdpD [K07646; EC 2.7.13.3]
LU682_009325: response regulator [K07667]
kdpA (LU682_009305): potassium-transporting ATPase subunit KdpA [K01546]
kdpB (LU682_009310): potassium-transporting ATPase subunit KdpB [K01547; EC 7.2.2.6]
kdpC (LU682_009315): potassium-transporting ATPase subunit KdpC [K01548]
kdpF (LU682_009300): K(+)-transporting ATPase subunit F [K01545]
LU682_023775: sensor histidine kinase N-terminal domain-containing protein [K07649; EC 2.7.13.3]
LU682_023780: response regulator [K07774]
LU682_023800: tripartite tricarboxylate transporter permease [K07793]
LU682_023795: tripartite tricarboxylate transporter TctB family protein [K07794]
LU682_023790: tripartite tricarboxylate transporter substrate binding protein [K07795]
LU682_000330: COX15/CtaA family protein [K02259; EC 1.17.99.9]
dnaA (LU682_000005): chromosomal replication initiator protein DnaA [K02313]
mprF (LU682_006380): bifunctional lysylphosphatidylglycerol flippase/synthetase MprF [K14205; EC 2.3.2.3]
LU682_006415: OprD family porin [K18093; EC 3.4.21.-]
LU682_022905: sensor histidine kinase [K19609; EC 2.7.13.3]
LU682_002715: sensor histidine kinase [K19609; EC 2.7.13.3]
LU682_022910: response regulator transcription factor [K19610]
LU682_002720: response regulator transcription factor [K19610]
LU682_019630: TonB-dependent siderophore receptor [K19611]
LU682_000770: LytTR family DNA-binding domain-containing protein [K08083]
LU682_024945: UDP-glucose/GDP-mannose dehydrogenase family protein [K00066; EC 1.1.1.132]
LU682_017275: histidine kinase [K07675; EC 2.7.13.3]
LU682_002065: response regulator transcription factor [K07686]
LU682_022915: response regulator [K07678; EC 2.7.13.3]
uvrY (LU682_009610): UvrY/SirA/GacA family response regulator transcription factor [K07689]
csrA (LU682_007915): carbon storage regulator CsrA [K03563]
csrA (LU682_011010): carbon storage regulator CsrA [K03563]
csrA (LU682_022430): carbon storage regulator CsrA [K03563]
LU682_012950: transporter substrate-binding domain-containing protein [K07679; EC 2.7.13.3]
LU682_020495: transporter substrate-binding domain-containing protein [K07679; EC 2.7.13.3]
LU682_005765: response regulator transcription factor [K07690]
LU682_020490: response regulator transcription factor [K07690]
ampC (LU682_016250): class C beta-lactamase [K01467; EC 3.5.2.6]
LU682_003045: response regulator transcription factor [K27077]
LU682_019180: spore coat U domain-containing protein [K27078]
LU682_019160: spore coat U domain-containing protein [K27078]
LU682_019175: spore coat U domain-containing protein [K27078]
LU682_019185: spore coat U domain-containing protein [K27078]
LU682_019190: spore coat U domain-containing protein [K27078]
LU682_019170: molecular chaperone [K07346]
LU682_021385: molecular chaperone [K07346]
LU682_019165: fimbria/pilus outer membrane usher protein [K07347]
LU682_021390: fimbria/pilus outer membrane usher protein [K07347]
LU682_023210: [protein-PII] uridylyltransferase [K00990; EC 2.7.7.59]
glnL (LU682_027460): nitrogen regulation protein NR(II) [K07708; EC 2.7.13.3]
ntrC (LU682_027465): nitrogen regulation protein NR(I) [K07712]
glnA (LU682_027455): type I glutamate--ammonia ligase [K01915; EC 6.3.1.2]
LU682_028155: glutamine synthetase family protein [K01915; EC 6.3.1.2]
LU682_028165: glutamine synthetase family protein [K01915; EC 6.3.1.2]
LU682_029085: glutamine synthetase family protein [K01915; EC 6.3.1.2]
LU682_007275: glutamine synthetase family protein [K01915; EC 6.3.1.2]
LU682_008010: glutamine synthetase family protein [K01915; EC 6.3.1.2]
glnT (LU682_013590): type III glutamate--ammonia ligase [K01915; EC 6.3.1.2]
LU682_014790: glutamine synthetase family protein [K01915; EC 6.3.1.2]
LU682_020050: glutamine synthetase family protein [K01915; EC 6.3.1.2]
LU682_014920: TIGR00366 family protein [K02106]
LU682_025270: acetyl-CoA C-acetyltransferase [K00626; EC 2.3.1.9]
LU682_003085: acetyl-CoA C-acetyltransferase [K00626; EC 2.3.1.9]
LU682_011415: acetyl-CoA C-acyltransferase family protein [K00626; EC 2.3.1.9]
LU682_013240: thiolase family protein [K00626; EC 2.3.1.9]
LU682_019865: acetyl-CoA C-acyltransferase [K00626; EC 2.3.1.9]
LU682_020745: acetyl-CoA C-acyltransferase [K00626; EC 2.3.1.9]
LU682_024370: ATP-binding protein [K10125; EC 2.7.13.3]
LU682_001180: ATP-binding protein [K10125; EC 2.7.13.3]
LU682_024375: sigma-54 dependent transcriptional regulator [K10126]
LU682_001175: sigma-54 dependent transcriptional regulator [K10126]
LU682_006310: dicarboxylate/amino acid:cation symporter [K11103]
LU682_019565: C4-dicarboxylate transporter DctA [K11103]
LU682_020720: dicarboxylate/amino acid:cation symporter [K11103]
LU682_005080: RNA polymerase factor sigma-54 [K03092]
LU682_003410: pilin [K02650]
LU682_000445: KinB sensor domain-containing domain [K11383; EC 2.7.13.3]
algB (LU682_000450): sigma-54-dependent response regulator transcription factor AlgB [K11384]
cheR (LU682_008045): protein-glutamate O-methyltransferase CheR [K00575; EC 2.1.1.80]
LU682_011385: protein-glutamate O-methyltransferase CheR [K00575; EC 2.1.1.80]
LU682_024525: methyl-accepting chemotaxis protein [K03406]
LU682_025385: methyl-accepting chemotaxis protein [K03406]
LU682_027325: methyl-accepting chemotaxis protein [K03406]
LU682_027330: methyl-accepting chemotaxis protein [K03406]
LU682_001510: methyl-accepting chemotaxis protein [K03406]
mcpH (LU682_001525): methyl-accepting chemotaxis protein McpH [K03406]
LU682_003095: methyl-accepting chemotaxis protein [K03406]
LU682_004215: PAS domain-containing methyl-accepting chemotaxis protein [K03406]
mcpU (LU682_006530): methyl-accepting chemotaxis protein McpU [K03406]
LU682_012220: methyl-accepting chemotaxis protein [K03406]
LU682_012945: PAS domain-containing methyl-accepting chemotaxis protein [K03406]
mcpP (LU682_016330): methyl-accepting chemotaxis protein McpP [K03406]
LU682_016515: methyl-accepting chemotaxis protein [K03406]
LU682_017415: methyl-accepting chemotaxis protein [K03406]
mcpA (LU682_019595): methyl-accepting chemotaxis protein McpA [K03406]
LU682_020350: methyl-accepting chemotaxis protein [K03406]
LU682_021775: methyl-accepting chemotaxis protein [K03406]
LU682_007430: PAS domain-containing methyl-accepting chemotaxis protein [K03776]
LU682_019555: PAS domain-containing methyl-accepting chemotaxis protein [K03776]
LU682_020395: PAS domain-containing methyl-accepting chemotaxis protein [K03776]
LU682_008345: CheW domain-containing protein [K03408]
LU682_008350: chemotaxis protein CheW [K03408]
LU682_008320: chemotaxis protein CheA [K03407; EC 2.7.13.3]
LU682_008310: chemotaxis response regulator CheY [K03413]
LU682_008325: chemotaxis response regulator protein-glutamate methylesterase [K03412; EC 3.1.1.61, 3.5.1.44]
LU682_011390: chemotaxis protein CheB [K03412; EC 3.1.1.61, 3.5.1.44]
LU682_004325: chemotaxis protein [K03415]
LU682_008040: chemotaxis protein CheV [K03415]
LU682_020300: chemotaxis protein CheV [K03415]
LU682_027170: methyl-accepting chemotaxis protein [K02660]
LU682_027175: chemotaxis protein CheW [K02659]
LU682_027165: Hpt domain-containing protein [K06596]
LU682_027185: response regulator [K02657]
pilH (LU682_027180): twitching motility response regulator PilH [K02658]
LU682_027160: chemotaxis protein CheW [K06598]
LU682_023435: CheR family methyltransferase [K13486]
LU682_023445: methyl-accepting chemotaxis protein [K13487]
LU682_023440: chemotaxis protein CheW [K13488]
LU682_023430: chemotaxis protein CheW [K13489]
LU682_023425: hybrid sensor histidine kinase/response regulator [K13490]
wspF (LU682_023420): Wsp signal transduction system protein-glutamate methylesterase WspF [K13491; EC 3.1.1.61]
wspR (LU682_023415): Wsp signal transduction system regulator diguanylate cyclase WspR [K11444; EC 2.7.7.65]
LU682_019195: GAF domain-containing protein [K11354; EC 2.7.13.3]
fleQ (LU682_008140): transcriptional regulator FleQ [K10941]
LU682_008145: ATP-binding protein [K10942; EC 2.7.13.3]
LU682_008150: sigma-54 dependent transcriptional regulator [K10943]
LU682_005650: ATP-binding protein [K17060; EC 2.7.13.3]
LU682_005645: sigma-54 dependent transcriptional regulator [K17061]
LU682_005655: amino acid ABC transporter ATP-binding protein [K10004; EC 7.4.2.1]
LU682_005660: ABC transporter permease subunit [K10002]
LU682_005665: amino acid ABC transporter permease [K10003]
LU682_005670: glutamate/aspartate ABC transporter substrate-binding protein [K10001]
LU682_018685: asparaginase [K05597; EC 3.5.1.38]
crp (LU682_002130): cAMP-activated global transcriptional regulator CRP [K10914]
LU682_004750: ATP-binding protein [K15011; EC 2.7.13.3]
LU682_004755: response regulator transcription factor [K15012]
petA (LU682_024800): ubiquinol-cytochrome c reductase iron-sulfur subunit [K00411; EC 7.1.1.8]
LU682_024795: cytochrome bc complex cytochrome b subunit [K00412]
LU682_024790: cytochrome c1 [K00413]
LU682_010445: c-type cytochrome [K08738]
ccoN (LU682_008815): cytochrome-c oxidase, cbb3-type subunit I [K00404; EC 7.1.1.9]
ccoN (LU682_008835): cytochrome-c oxidase, cbb3-type subunit I [K00404; EC 7.1.1.9]
ccoO (LU682_008810): cytochrome-c oxidase, cbb3-type subunit II [K00405]
ccoO (LU682_008830): cytochrome-c oxidase, cbb3-type subunit II [K00405]
LU682_008805: CcoQ/FixQ family Cbb3-type cytochrome c oxidase assembly chaperone [K00407]
LU682_008825: cbb3-type cytochrome c oxidase subunit 3 [K00407]
ccoP (LU682_008800): cytochrome-c oxidase, cbb3-type subunit III [K00406]
ccoP (LU682_008820): cytochrome-c oxidase, cbb3-type subunit III [K00406]
LU682_025350: cytochrome ubiquinol oxidase subunit I [K00425; EC 7.1.1.7]
cydB (LU682_025345): cytochrome d ubiquinol oxidase subunit II [K00426; EC 7.1.1.7]
LU682_026830: TolC family outer membrane protein [K12340]
LU682_021885: TolC family outer membrane protein [K12340]
LU682_014905: polysaccharide biosynthesis/export family protein [K01991]
LU682_021315: low molecular weight protein-tyrosine-phosphatase [K25307; EC 3.1.3.48]
wecB (LU682_021810): UDP-N-acetylglucosamine 2-epimerase (non-hydrolyzing) [K01791; EC 5.1.3.14]
LU682_025130: sigma-70 family RNA polymerase sigma factor [K23514]
LU682_000650: sigma-70 family RNA polymerase sigma factor [K23514]
LU682_001700: RNA polymerase sigma factor [K23514]
LU682_003610: sigma-70 family RNA polymerase sigma factor [K23514]
LU682_003815: sigma-70 family RNA polymerase sigma factor [K23514]
LU682_010305: sigma-70 family RNA polymerase sigma factor [K23514]
LU682_012120: sigma-70 family RNA polymerase sigma factor [K23514]
LU682_015220: sigma-70 family RNA polymerase sigma factor [K23514]
LU682_025105: FecR domain-containing protein [K07165]
LU682_025135: FecR family protein [K07165]
LU682_000645: FecR family protein [K07165]
LU682_001695: FecR family protein [K07165]
LU682_003810: DUF4880 domain-containing protein [K07165]
LU682_004650: FecR family protein [K07165]
LU682_010300: FecR domain-containing protein [K07165]
LU682_012125: DUF4880 domain-containing protein [K07165]
LU682_015225: FecR domain-containing protein [K07165]
LU682_005345: FecR domain-containing protein [K07165]
LU682_021490: response regulator [K20973; EC 2.7.13.3]
LU682_009245: ATP-binding protein [K20974; EC 2.7.13.3]
LU682_017310: PAS domain-containing protein [K20975; EC 2.7.13.3]
LU682_008195: Hpt domain-containing protein [K20976]
LU682_008190: fused response regulator/phosphatase [K20977]
LU682_008185: STAS domain-containing protein [K20978]
flgM (LU682_008030): flagellar biosynthesis anti-sigma factor FlgM [K02398]

This pathway is Two-component system - Pseudomonas alloputida.
KEGG pathway pald02020
Class: Environmental Information Processing > Signal transduction

Two-component signal transduction systems enable bacteria to sense, respond, and adapt to changes in their environment or in their intracellular state. Each two-component system consists of a sensor protein-histidine kinase (HK) and a response regulator (RR). In the prototypical two-component pathway, the sensor HK phosphorylates its own conserved His residue in response to a signal(s) in the environment. Subsequently, the phosphoryl group of HK is transferred onto a specific Asp residue on the RR. The activated RR can then effect changes in cellular physiology, often by regulating gene expression. Two-component pathways thus often enable cells to sense and respond to stimuli by inducing changes in transcription.
